starch biosynthesis

Organism: Zea mays Oh43
Source: MaizeGDB_E2P2_Oh43 E2P2 pathway table (computationally predicted pathway/genome database)

Identifier: PWY-622
Pathway class: Glycogen and Starch Biosynthesis
Part of: superpathway of sucrose and starch metabolism I (non-photosynthetic tissue)
Linked pathways: 3-phospho-D-glycerate -> Calvin-Benson-Bassham cycle; β-D-fructofuranose 6-phosphate -> Calvin-Benson-Bassham cycle; starch -> starch degradation II
Expected taxonomic range: Rhodophyta; Cyanobacteriota; Viridiplantae
Evidence in the reference record: experimental
References: PMID 10929100, 18400487, 23393426, 18815382, 11208806, 21185717, 12239416

Summary (from the reference record of this pathway):
General Background Glycogen and starch, megadalton-sized glucose polymers, are the major reservoir of readily available energy and carbon compounds in most living organisms, ranging from archaea, eubacteria and yeasts, up to higher eukaryotes including plants and animals. Only parasites seem to lack enzymes for the metabolism of these compounds [PMID 12175798]. The linkages between the glucose units in glycogen are comprised of approximately 90% α-1,4 linkages, with the remainder being α-1,6 branch glucosyl linkages. The average chain length is about 12 to 14 glucose units. T he structure of starch in higher plants differs from that of glycogen in animals and bacteria in that amylopectin, a major component of starch, has a highly organized structure designated as tandem-cluster structure, in which the structural unit clusters are tandem-linked to form amylopectin molecules. The tandem-cluster structure of amylopectin is considered to be synthesized by concerted reactions catalyzed by three classes of enzymes, i.e. starch synthase, starch branching enzyme and starch debranching enzyme, each of which is composed of multiple isozymes having different contribution to the cluster structure. In contrast, it is generally accepted that glycogen can be synthesized by a single form of glycogen synthase and glycogen branching enzyme in animals and bacteria. Glycogen and starch synthases are classified in two large and distinct famillies: the mammalian and yeast enzymes utilize UDP-α-D-glucose as the glucosyl group donor (see glycogen biosynthesis), while bacterial and plant enzymes prefer ADP-α-D-glucose (see glycogen biosynthesis I (from ADP-D-Glucose) and starch biosynthesis). It has been reported that cyanobacteria synthesize glycogen while red algae produce floridean-starch with structure that is intermediate between starch and glycogen, and that green algae accumulate amylopectin-like polysaccharides. However, some cyanobacteria have distinct α-polyglucans (which were designated as semi-amylopectin), making them a transition point between glycogen and starch biosynthesis [PMID 15695453]. About This Pathway Starch is an α-glucan. Its counter part in animals is glycogen. There are two types of starch: amylose and amylopectin. Amylose contains up to several thousand α-glucosyl units linked almost exclusively in α(1->4) linkage with very few branches of α(1->6) linkage. Amylose accounts for 30% of starch. Amylopectin, on the other hand is a much more branched molecule and contains up to several million glucosyl residues. Amylopectin accounts for 70% of starch. Starch is synthesized in plastids, including chloroplasts in photosynthetic tissues and amyloplasts in non-photosynthetic tissues such as seeds, roots, and tubers. Starch synthesized in chloroplasts of photosynthetic tissues is degraded to hexoses during the dark period. The derived hexoses are exported to the cytosol and used in sucrose synthesis. But the majority of hexoses derived from starch degradation are converted to triose phosphate which is then transported to the cytosol for sucrose synthesis. Sucrose can be readily transported to non-photosynthetic tissues to support plant growth or for starch synthesis in amyloplasts. The starch biosynthesis pathway depicted here includes both chloroplast and amyloplast pathways. The starting point for chloroplast pathway is fructose-6-phosphate, a product of photosynthetic carbon fixation. The starting point for amyloplast pathway is glucose-1-phosphate, a product of sucrose degradation. Studies from potato, pea, and maize indicate that glucose-6-phosphate, in addition to glucose-1-phosphate, can be imported into the amyloplast and can serve as the starting point for starch biosynthesis [PMID 10929100].

Reactions in order:
1. β-D-fructofuranose 6-phosphate <=> α-D-glucose 6-phosphate (EC 5.3.1.9; PGLUCISOM-RXN)
   enzyme: glucose-6-phosphate isomerase, encoded by Zm00039ab059740, Zm00039ab101370, Zm00039ab322150
2. D-glucopyranose 6-phosphate <=> α-D-glucopyranose 1-phosphate (EC 5.4.2.2; PHOSPHOGLUCMUT-RXN)
   enzyme: phosphoglucomutase (alpha-D-glucose-1,6-bisphosphate-dependent), encoded by Zm00039ab037780, Zm00039ab055560, Zm00039ab110850, Zm00039ab161620, Zm00039ab221100, Zm00039ab279590, Zm00039ab279650, Zm00039ab312420, Zm00039ab315150, Zm00039ab374180, Zm00039ab448110, Zm00039ab448120, Zm00039ab448130
3. H+ + α-D-glucopyranose 1-phosphate + ATP => ADP-α-D-glucose + diphosphate (EC 2.7.7.27; GLUC1PADENYLTRANS-RXN)
   enzyme: glucose-1-phosphate adenylyltransferase, encoded by Zm00039ab043550, Zm00039ab056850, Zm00039ab098030, Zm00039ab160900, Zm00039ab178690, Zm00039ab190010, Zm00039ab208860, Zm00039ab284480, Zm00039ab303010, Zm00039ab310080, Zm00039ab399980, Zm00039ab413490
4. ADP-α-D-glucose + a (1→4)-α-D-glucan => ADP + a (1→4)-α-D-glucan (EC 2.4.1.21; GLYCOGENSYN-RXN)
   enzyme: starch synthase, encoded by Zm00039ab070330, Zm00039ab162850, Zm00039ab195900, Zm00039ab198690, Zm00039ab217010, Zm00039ab227640, Zm00039ab259720, Zm00039ab285270, Zm00039ab361700, Zm00039ab384130, Zm00039ab422290, Zm00039ab440700
5. a (1→4)-α-D-glucan => a (1,6)-α-D-glucosyl-(1,4)-α-glucan (EC 2.4.1.18; RXN-14371)
   no enzyme is linked to this step in the database
6. n (1,6)-α-D-glucosyl-(1,4)-α-glucan + n H2O => n maltooligosaccharide + n (1,6)-α-D-glucosyl-(1,4)-α-glucan (EC 3.2.1.68; RXN-14380)
   enzyme: isoamylase, encoded by Zm00039ab067210, Zm00039ab067220, Zm00039ab086630, Zm00039ab101560, Zm00039ab164160, Zm00039ab165640, Zm00039ab165650, Zm00039ab176440, Zm00039ab182740, Zm00039ab182750, Zm00039ab242790, Zm00039ab276460, Zm00039ab293170, Zm00039ab322420, Zm00039ab331970, Zm00039ab353340, Zm00039ab395560, Zm00039ab424340, Zm00039ab424350, Zm00039ab447660
7. n (1,6)-α-D-glucosyl-(1,4)-α-glucan => n amylopectin (RXN-14374; location: chloroplast stroma)
   no enzyme is linked to this step in the database
8. ADP-α-D-glucose + n (1→4)-α-D-glucan => ADP + n α-amylose (EC 2.4.1.242; RXN-14378)
   enzyme: NDP-glucose--starch glucosyltransferase, encoded by Zm00039ab000070, Zm00039ab311590, Zm00039ab386030
   follows step 4
9. n α-amylose => n amylopectin (EC 2.4.1.18; RXN-14372)
   enzyme: 1,4-alpha-glucan branching enzyme, encoded by Zm00039ab084500, Zm00039ab208270, Zm00039ab219160, Zm00039ab233140, Zm00039ab247930, Zm00039ab277040, Zm00039ab365680, Zm00039ab380030, Zm00039ab384280, Zm00039ab431380
10. n amylopectin + α-amylose => n starch (RXN-14373)
   no enzyme is linked to this step in the database
   follows step 8, 7

Genes (73): Zm00039ab059740, Zm00039ab101370, Zm00039ab322150, Zm00039ab037780, Zm00039ab055560, Zm00039ab110850, Zm00039ab161620, Zm00039ab221100, Zm00039ab279590, Zm00039ab279650, Zm00039ab312420, Zm00039ab315150, Zm00039ab374180, Zm00039ab448110, Zm00039ab448120, Zm00039ab448130, Zm00039ab043550, Zm00039ab056850, Zm00039ab098030, Zm00039ab160900, Zm00039ab178690, Zm00039ab190010, Zm00039ab208860, Zm00039ab284480, Zm00039ab303010, Zm00039ab310080, Zm00039ab399980, Zm00039ab413490, Zm00039ab070330, Zm00039ab162850, Zm00039ab195900, Zm00039ab198690, Zm00039ab217010, Zm00039ab227640, Zm00039ab259720, Zm00039ab285270, Zm00039ab361700, Zm00039ab384130, Zm00039ab422290, Zm00039ab440700, Zm00039ab067210, Zm00039ab067220, Zm00039ab086630, Zm00039ab101560, Zm00039ab164160, Zm00039ab165640, Zm00039ab165650, Zm00039ab176440, Zm00039ab182740, Zm00039ab182750, Zm00039ab242790, Zm00039ab276460, Zm00039ab293170, Zm00039ab322420, Zm00039ab331970, Zm00039ab353340, Zm00039ab395560, Zm00039ab424340, Zm00039ab424350, Zm00039ab447660, Zm00039ab000070, Zm00039ab311590, Zm00039ab386030, Zm00039ab084500, Zm00039ab208270, Zm00039ab219160, Zm00039ab233140, Zm00039ab247930, Zm00039ab277040, Zm00039ab365680, Zm00039ab380030, Zm00039ab384280, Zm00039ab431380
